Chromatin organisation > post-translational histone modification > histone deacetylation > HD1 histone deacetylase family > class-I histone deacetylase activities
Lupinus albus, MapMan bin assignment (PLAZA 5.0)

Identifier: 12.3.2.1.1
Parent bin: Chromatin organisation > post-translational histone modification > histone deacetylation > HD1 histone deacetylase family
Child terms with annotated genes: Chromatin organisation > post-translational histone modification > histone deacetylation > HD1 histone deacetylase family > class-I histone deacetylase activities > HDA9-PWR deacetylation complex (11); Chromatin organisation > post-translational histone modification > histone deacetylation > HD1 histone deacetylase family > class-I histone deacetylase activities > SNL-HDA19 histone deacetylase complex (20); Chromatin organisation > post-translational histone modification > histone deacetylation > HD1 histone deacetylase family > class-I histone deacetylase activities > histone deacetylase (HDA8) (9)

Chromatin organisation > post-translational histone modification > histone deacetylation > HD1 histone deacetylase family > class-I histone deacetylase activities > HDA9-PWR deacetylation complex (11):
Lalb_Chr19g0129611, Lalb_Chr16g0378751, Lalb_Chr19g0136691, Lalb_Chr09g0334001, Lalb_Chr06g0162221, Lalb_Chr08g0245421, Lalb_Chr05g0226131, Lalb_Chr01g0010131, Lalb_Chr16g0388841, Lalb_Chr02g0141981, Lalb_Chr03g0035991

Chromatin organisation > post-translational histone modification > histone deacetylation > HD1 histone deacetylase family > class-I histone deacetylase activities > SNL-HDA19 histone deacetylase complex (20):
- Lalb_Chr01g0008251
- Lalb_Chr02g0149761
- Lalb_Chr03g0033721
- Lalb_Chr05g0217341
- Lalb_Chr05g0217351
- Lalb_Chr06g0168741
- Lalb_Chr06g0176551
- Lalb_Chr07g0182931
- Lalb_Chr08g0245801
- Lalb_Chr10g0097651
- Lalb_Chr11g0062421
- Lalb_Chr11g0070321
- Lalb_Chr12g0201841
- Lalb_Chr14g0369081
- Lalb_Chr16g0382591
- Lalb_Chr16g0382601
- Lalb_Chr19g0131791
- Lalb_Chr21g0311771
- Lalb_Chr21g0319171
- Lalb_Chr24g0399051

Chromatin organisation > post-translational histone modification > histone deacetylation > HD1 histone deacetylase family > class-I histone deacetylase activities > histone deacetylase (HDA8) (9):
- Lalb_Chr07g0182931
- Lalb_Chr12g0201841
- Lalb_Chr11g0070321
- Lalb_Chr19g0131791
- Lalb_Chr01g0008251
- Lalb_Chr19g0136691
- Lalb_Chr14g0375981
- Lalb_Chr14g0375991
- Lalb_Chr03g0033721
